# Chromatin organisation > nucleosome remodeling > other chromatin remodeling activities

Organism: Gossypium hirsutum
Source: MapMan bin assignment (PLAZA 5.0)

Chromatin organisation > nucleosome remodeling > other chromatin remodeling activities > Rad54-like group (4):
- Gohir.A13G039700
- Gohir.D13G038400
- Gohir.D11G255300
- Gohir.A11G245400

Chromatin organisation > nucleosome remodeling > other chromatin remodeling activities > SSO1653-like group (12):
- Gohir.D08G209100
- Gohir.A13G159800
- Gohir.A05G400900
- Gohir.A12G138700
- Gohir.A08G191100
- Gohir.A09G004100
- Gohir.D04G014900
- Gohir.D10G184300
- Gohir.D09G003600
- Gohir.D13G165000
- Gohir.A10G177700
- Gohir.D12G143000

Chromatin organisation > nucleosome remodeling > other chromatin remodeling activities > Rad5/16-like group (15):
- Gohir.A13G001900
- Gohir.A13G223100
- Gohir.D02G116600
- Gohir.D13G228100
- Gohir.D02G190700
- Gohir.D05G165800
- Gohir.D09G226900
- Gohir.A04G109472
- Gohir.A03G097500
- Gohir.D06G129400
- Gohir.D13G001300
- Gohir.A06G124700
- Gohir.D04G149500
- Gohir.A05G163000
- Gohir.A03G167600

Chromatin organisation > nucleosome remodeling > other chromatin remodeling activities > SMARCAL1-like group (4):
- Gohir.A03G068966
- Gohir.A06G112800
- Gohir.D03G095500
- Gohir.D06G117500

Identifier: 12.4.8
Parent bin: Chromatin organisation > nucleosome remodeling
Child terms with annotated genes: Chromatin organisation > nucleosome remodeling > other chromatin remodeling activities > Rad54-like group (4); Chromatin organisation > nucleosome remodeling > other chromatin remodeling activities > SSO1653-like group (12); Chromatin organisation > nucleosome remodeling > other chromatin remodeling activities > Rad5/16-like group (15); Chromatin organisation > nucleosome remodeling > other chromatin remodeling activities > SMARCAL1-like group (4)
